MapMan bin: Amino acid metabolism > serine group amino acid biosynthesis > glycine
Species: Arabidopsis thaliana
Database: MapMan bin assignment (MapMan store resource 532)
Identifier: 4.4.3
Parent bin: Amino acid metabolism > serine group amino acid biosynthesis
Child terms with annotated genes: Amino acid metabolism > serine group amino acid biosynthesis > glycine > serine hydroxymethyltransferase (SHM) (4)

Amino acid metabolism > serine group amino acid biosynthesis > glycine > serine hydroxymethyltransferase (SHM) (4):
EDA36, SHM4, SHM6, SHM7
